Organism: Streptomyces calidiresistens. Proteins placed by automatic annotation (unreviewed entries).

Sub-pathway: L-seryl-tRNA(Sec) from L-serine and tRNA(Sec)
Step 1 of 1: serine--tRNA ligase (EC 6.1.1.11). Genes: serS (FOE67_12145, A0A7W3T3H2)
  tRNA(Sec) + L-serine + ATP = L-seryl-tRNA(Sec) + AMP + diphosphate + H(+) [RHEA:42580]
  tRNA(Ser) + L-serine + ATP = L-seryl-tRNA(Ser) + AMP + diphosphate + H(+) [RHEA:12292]

Pathway: selenocysteinyl-tRNA(Sec) biosynthesis (aminoacyl-trna biosynthesis) in Streptomyces calidiresistens.
